L-serine biosynthesis in Sphingobacterium deserti

Class: Amino-acid biosynthesis. Proteins placed by automatic annotation (unreviewed entries).

Sub-pathway: L-serine from 3-phospho-D-glycerate
Step 2 of 3: phosphoserine transaminase (EC 2.6.1.52). Genes: serC (DI53_3538, A0A0B8T5E1)
  O-phospho-L-serine + 2-oxoglutarate = 3-phosphooxypyruvate + L-glutamate [RHEA:14329]
  4-(phosphooxy)-L-threonine + 2-oxoglutarate = (R)-3-hydroxy-2-oxo-4-phosphooxybutanoate + L-glutamate [RHEA:16573]
